Mycolic acid biosynthesis - Planococcus faecalis
KEGG pathway pfae00074
Organism: Planococcus faecalis (Prokaryotes > Bacteria > Bacilli > Planococcus)
Genes are placed on KEGG's reference pathway by orthology. The organism may not use every step.
Class: Metabolism > Lipid metabolism

Mycolic acids are alpha-alkyl, beta-hydroxy long-chain fatty acids, which are essential components of the cell walls of mycobacteria and related bacteria such as Nocardia and Rhodococcus. The structures of mycolic acids are composed of a meromycolic chain and an alpha-branch. Functional groups and carbon chain lengths vary depending on the genus, species and strain levels of bacteria. Corynebacteria also synthesize mycolic acids, called corynomycolic acids, which are shorter and less modified than mycobacterial mycolic acids. In mycobacteria, the biosynthetic pathway starts with de novo synthesis and elongation of fatty acids by FAS I and FAS II, respectively. FAS II products undergo further elongation, desaturation and modification to produce meromycolic acids, while carboxylation of very-long-chain acyl-CoA further elongated by FAS I yields carboxyacyl-CoA (alpha-branch). Mycolic beta-ketoester formed by condensation of the activated meromycolic chain and the carboxylated acyl chain, upon reduction, leads to the mature mycolate, TMM (trehalose monomycolate). Mycolyltransferase (Ag85) then catalyzes the transfer of a mycolate from TMM to the cell wall arabinogalactan and to other TMMs to form mAGP and TDM (trehalose dimycolate), respectively.

Reactions:
* Malonyl-CoA + Acyl-carrier protein => Malonyl-[acyl-carrier protein]. Malonyl-CoA + Acyl-carrier protein <=> CoA + Malonyl-[acyl-carrier protein] (R01626, EC 2.3.1.39). Catalysed by [acyl-carrier-protein] S-malonyltransferase: AJGP001_11440.
* Apo-[acyl-carrier protein] => Acyl-carrier protein. CoA + Apo-[acyl-carrier protein] <=> Adenosine 3',5'-bisphosphate + Acyl-carrier protein (R01625, EC 2.7.8.7). Catalysed by holo-[acyl-carrier protein] synthase: AJGP001_02680.

Other genes on the map:
* AJGP001_11430: acyl carrier protein [K02078]
* AJGP001_10085: acyl-ACP desaturase [K03921; EC 1.14.19.2, 1.14.19.11, 1.14.19.26]
